Butanoate metabolism in Alkalihalophilus pseudofirmus OF4

Class: Lipid metabolism. Proteins placed by automatic annotation (unreviewed entries).

Other members. Genes: hbd (BpOF4_07055, D3FPQ9), BpOF4_13555 (D3FY03)
